Clusters of the STRING functional association network
Organism: Oryza nivara

CCR4-NOT complex: A0A0E0G554, A0A0E0G5B0, A0A0E0G8H7, A0A0E0G8V1, A0A0E0GCW3, A0A0E0GDQ4, A0A0E0GE21, A0A0E0GFJ5, A0A0E0GHA6, A0A0E0GR57, A0A0E0GR61, A0A0E0GTI9, A0A0E0GUK0, A0A0E0H1T3, A0A0E0H5V8, A0A0E0H6U4, A0A0E0H7Y3, A0A0E0H9P0, A0A0E0HBX1, A0A0E0HDV2, A0A0E0HH73, A0A0E0HJK8, A0A0E0HKM8, A0A0E0HQ79, A0A0E0HX48, A0A0E0ICH9, A0A0E0IGF4, A0A0E0IJK4, A0A0E0IP85, A0A0E0IP88, A0A0E0IS05, A0A0E0IS74, A0A0E0IS86, A0A0E0IS88, A0A0E0IWD3, A0A0E0J050, A0A0E0J5R4, A0A0E0J7S1, A0A0E0JBP3
CCR4-NOT complex: A0A0E0G554, A0A0E0G5B0, A0A0E0G8H7, A0A0E0G8V1, A0A0E0GCW3, A0A0E0GDQ4, A0A0E0GFJ5, A0A0E0GHA6, A0A0E0GR57, A0A0E0GR61, A0A0E0GTI9, A0A0E0GUK0, A0A0E0H1T3, A0A0E0H5V8, A0A0E0H6U4, A0A0E0H7Y3, A0A0E0H9P0, A0A0E0HBX1, A0A0E0HDV2, A0A0E0HH73, A0A0E0HJK8, A0A0E0HKM8, A0A0E0HQ79, A0A0E0HX48, A0A0E0ICH9, A0A0E0IGF4, A0A0E0IP85, A0A0E0IP88, A0A0E0IS05, A0A0E0IWD3, A0A0E0J050, A0A0E0J5R4, A0A0E0J7S1, A0A0E0JBP3
CCR4-NOT complex: A0A0E0G554, A0A0E0G5B0, A0A0E0G8H7, A0A0E0G8V1, A0A0E0GCW3, A0A0E0GDQ4, A0A0E0GFJ5, A0A0E0GHA6, A0A0E0GR57, A0A0E0GR61, A0A0E0GTI9, A0A0E0GUK0, A0A0E0H1T3, A0A0E0H5V8, A0A0E0H9P0, A0A0E0HBX1, A0A0E0HDV2, A0A0E0HH73, A0A0E0HJK8, A0A0E0HQ79, A0A0E0HX48, A0A0E0IGF4, A0A0E0IP88, A0A0E0IS05, A0A0E0IWD3, A0A0E0J050, A0A0E0J5R4, A0A0E0J7S1, A0A0E0JBP3
CCR4-NOT complex: A0A0E0G554, A0A0E0G5B0, A0A0E0G8H7, A0A0E0G8V1, A0A0E0GCW3, A0A0E0GDQ4, A0A0E0GFJ5, A0A0E0GHA6, A0A0E0GR57, A0A0E0GR61, A0A0E0GUK0, A0A0E0H1T3, A0A0E0H5V8, A0A0E0H9P0, A0A0E0HBX1, A0A0E0HDV2, A0A0E0HH73, A0A0E0IGF4, A0A0E0IS05, A0A0E0IWD3, A0A0E0J050, A0A0E0J5R4, A0A0E0J7S1, A0A0E0JBP3
Mixed, incl. NOT2 / NOT3 / NOT5 family, and CCR4-NOT transcription complex subunit 4: A0A0E0G554, A0A0E0G5B0, A0A0E0G8V1, A0A0E0GCW3, A0A0E0GDQ4, A0A0E0GFJ5, A0A0E0GR57, A0A0E0GR61, A0A0E0H9P0, A0A0E0HBX1, A0A0E0HH73, A0A0E0IGF4, A0A0E0IWD3, A0A0E0J050, A0A0E0J5R4, A0A0E0J7S1
Mixed, incl. NOT2 / NOT3 / NOT5 family, and CCR4-Not complex component, Not1: A0A0E0G5B0, A0A0E0GCW3, A0A0E0GFJ5, A0A0E0GR61, A0A0E0H9P0, A0A0E0HH73, A0A0E0IGF4, A0A0E0IWD3, A0A0E0J050, A0A0E0J5R4, A0A0E0J7S1
NOT2 / NOT3 / NOT5 family, and CCR4-Not complex component, Not1: A0A0E0G5B0, A0A0E0GR61, A0A0E0H9P0, A0A0E0IWD3, A0A0E0J7S1
Calcium-dependent protein kinase activity, and NAD(P)H oxidase H2O2-forming activity: A0A0E0FK48, A0A0E0FNU8, A0A0E0FSR9, A0A0E0FVF2, A0A0E0FYX7, A0A0E0G0H3, A0A0E0GA12, A0A0E0GB13, A0A0E0GDC1, A0A0E0GFD1, A0A0E0GG81, A0A0E0GNS7, A0A0E0GS35, A0A0E0GUP4, A0A0E0GVD7, A0A0E0GVH2, A0A0E0H2U5, A0A0E0H489, A0A0E0H559, A0A0E0HFR2, A0A0E0HIP6, A0A0E0I1D7, A0A0E0I2H8, A0A0E0I6J3, A0A0E0ICT8, A0A0E0IE42, A0A0E0IF85, A0A0E0IK98, A0A0E0IV91, A0A0E0IYS8, A0A0E0J2L8, A0A0E0J524, A0A0E0J837, A0A0E0J8C6, OrniCt022
Not2/Not3/Not5, and Cell differentiation family, Rcd1-like: A0A0E0G554, A0A0E0G8V1, A0A0E0GDQ4, A0A0E0GR57, A0A0E0HBX1
Endonuclease/Exonuclease/phosphatase family, and CCR4-NOT transcription complex subunit 9: A0A0E0G8H7, A0A0E0GHA6, A0A0E0GUK0, A0A0E0IS05, A0A0E0JBP3
NAD(P)H oxidase H2O2-forming activity, and Calcium-dependent protein kinase activity: A0A0E0FK48, A0A0E0FNU8, A0A0E0FSR9, A0A0E0FVF2, A0A0E0FYX7, A0A0E0G0H3, A0A0E0GA12, A0A0E0GB13, A0A0E0GDC1, A0A0E0GFD1, A0A0E0GS35, A0A0E0GUP4, A0A0E0GVD7, A0A0E0GVH2, A0A0E0H489, A0A0E0H559, A0A0E0HFR2, A0A0E0HIP6, A0A0E0I1D7, A0A0E0I2H8, A0A0E0ICT8, A0A0E0IE42, A0A0E0IF85, A0A0E0IK98, A0A0E0IV91, A0A0E0J2L8, A0A0E0J524, A0A0E0J837, A0A0E0J8C6
NAD(P)H oxidase H2O2-forming activity, and Calcium-dependent protein kinase activity: A0A0E0FNU8, A0A0E0FSR9, A0A0E0FYX7, A0A0E0G0H3, A0A0E0GB13, A0A0E0GFD1, A0A0E0GS35, A0A0E0GVD7, A0A0E0GVH2, A0A0E0H489, A0A0E0H559, A0A0E0HIP6, A0A0E0I1D7, A0A0E0I2H8, A0A0E0ICT8, A0A0E0IE42, A0A0E0IF85, A0A0E0IK98, A0A0E0IV91, A0A0E0J2L8, A0A0E0J524, A0A0E0J837, A0A0E0J8C6
Mixed, incl. ISG15 antiviral mechanism, and PABC (PABP) domain: A0A0E0FLW3, A0A0E0FNJ9, A0A0E0FUP6, A0A0E0FVN9, A0A0E0FVP2, A0A0E0FZG8, A0A0E0FZH0, A0A0E0G0C1, A0A0E0G162, A0A0E0G9S1, A0A0E0GA64, A0A0E0GES5, A0A0E0GHU6, A0A0E0GJ37, A0A0E0GK52, A0A0E0GRM3, A0A0E0H0B9, A0A0E0H1I8, A0A0E0H1W8, A0A0E0H2R5, A0A0E0H2W4, A0A0E0H7S7, A0A0E0HAI3, A0A0E0HUY0, A0A0E0I288, A0A0E0I3D7, A0A0E0I6L2, A0A0E0IA42, A0A0E0ICP8, A0A0E0IFT7, A0A0E0IG86, A0A0E0IHC5, A0A0E0IQ97, A0A0E0IQI2, A0A0E0IT81, A0A0E0IYB5, A0A0E0IYB8, A0A0E0J7P4, A0A0E0J7P6, A0A0E0JAP5
Mixed, incl. ISG15 antiviral mechanism, and PABC (PABP) domain: A0A0E0FLW3, A0A0E0FNJ9, A0A0E0FVN9, A0A0E0FVP2, A0A0E0FZG8, A0A0E0FZH0, A0A0E0G0C1, A0A0E0G162, A0A0E0G9S1, A0A0E0GA64, A0A0E0GHU6, A0A0E0GJ37, A0A0E0GK52, A0A0E0GRM3, A0A0E0H0B9, A0A0E0H2R5, A0A0E0H2W4, A0A0E0H7S7, A0A0E0HAI3, A0A0E0HUY0, A0A0E0I288, A0A0E0I3D7, A0A0E0I6L2, A0A0E0IA42, A0A0E0ICP8, A0A0E0IFT7, A0A0E0IG86, A0A0E0IHC5, A0A0E0IQ97, A0A0E0IQI2, A0A0E0IT81, A0A0E0IYB5, A0A0E0IYB8, A0A0E0J7P4, A0A0E0J7P6
Mixed, incl. ISG15 antiviral mechanism, and PABC (PABP) domain: A0A0E0FLW3, A0A0E0FNJ9, A0A0E0FVP2, A0A0E0FZG8, A0A0E0FZH0, A0A0E0G0C1, A0A0E0G162, A0A0E0G9S1, A0A0E0GA64, A0A0E0GHU6, A0A0E0GJ37, A0A0E0GK52, A0A0E0GRM3, A0A0E0H0B9, A0A0E0H2R5, A0A0E0H2W4, A0A0E0H7S7, A0A0E0HAI3, A0A0E0HUY0, A0A0E0I288, A0A0E0IA42, A0A0E0ICP8, A0A0E0IG86, A0A0E0IHC5, A0A0E0IQ97, A0A0E0IT81, A0A0E0IYB5, A0A0E0IYB8, A0A0E0J7P4, A0A0E0J7P6
ISG15 antiviral mechanism, and Initiation factor 4G: A0A0E0FLW3, A0A0E0FNJ9, A0A0E0FZG8, A0A0E0FZH0, A0A0E0G162, A0A0E0G9S1, A0A0E0GA64, A0A0E0GHU6, A0A0E0GJ37, A0A0E0GK52, A0A0E0H0B9, A0A0E0H2R5, A0A0E0H2W4, A0A0E0H7S7, A0A0E0HAI3, A0A0E0HUY0, A0A0E0I288, A0A0E0IA42, A0A0E0ICP8, A0A0E0IHC5, A0A0E0IT81, A0A0E0IYB5, A0A0E0IYB8, A0A0E0J7P4, A0A0E0J7P6
Eukaryotic translation initiation factor 4F complex, and PABC (PABP) domain: A0A0E0FLW3, A0A0E0FNJ9, A0A0E0FZG8, A0A0E0FZH0, A0A0E0G162, A0A0E0G9S1, A0A0E0GHU6, A0A0E0GJ37, A0A0E0GK52, A0A0E0H2R5, A0A0E0H2W4, A0A0E0HUY0, A0A0E0I288, A0A0E0IA42, A0A0E0IHC5, A0A0E0IT81, A0A0E0IYB8, A0A0E0J7P4, A0A0E0J7P6
Eukaryotic translation initiation factor 4F complex, and PABP, RNA recognition motif 1: A0A0E0FZG8, A0A0E0G162, A0A0E0G9S1, A0A0E0GK52, A0A0E0H2R5, A0A0E0H2W4, A0A0E0HUY0, A0A0E0I288, A0A0E0IA42, A0A0E0IT81, A0A0E0IYB8, A0A0E0J7P4, A0A0E0J7P6
Eukaryotic translation initiation factor 4F complex, and ISG15 antiviral mechanism: A0A0E0FZG8, A0A0E0G162, A0A0E0G9S1, A0A0E0GK52, A0A0E0HUY0, A0A0E0I288, A0A0E0J7P4, A0A0E0J7P6
Cytochrome b245, heavy chain, and Calcium-dependent protein kinase activity: A0A0E0FNU8, A0A0E0FSR9, A0A0E0FYX7, A0A0E0G0H3, A0A0E0GB13, A0A0E0GFD1, A0A0E0GS35, A0A0E0H559, A0A0E0HIP6, A0A0E0I1D7, A0A0E0ICT8, A0A0E0IE42, A0A0E0IF85, A0A0E0IK98, A0A0E0J2L8
Respiratory burst NADPH oxidase, and Calcium-dependent protein kinase activity: A0A0E0FNU8, A0A0E0FYX7, A0A0E0G0H3, A0A0E0GS35, A0A0E0H559, A0A0E0HIP6, A0A0E0ICT8, A0A0E0IK98
Mixed, incl. mRNA decay by 5 to 3 exoribonuclease, and Coenzyme A catabolic process: A0A0E0FF68, LSM4, LSM3, A0A0E0G6L2, A0A0E0GAB7, A0A0E0GCG3, A0A0E0GEB6, A0A0E0GH33, A0A0E0GNZ7, A0A0E0GRR3, A0A0E0GW47, A0A0E0GZX6, A0A0E0H0V9, A0A0E0H1E6, A0A0E0H3I6, A0A0E0H3Z7, A0A0E0H750, A0A0E0HB13, A0A0E0HCZ8, LSM5, A0A0E0HFW7, A0A0E0HGS1, A0A0E0HJH4, A0A0E0HLE1, A0A0E0HNU3, A0A0E0HPD3, A0A0E0HV21, A0A0E0HY41, A0A0E0HYU9, A0A0E0I4G6, A0A0E0I582, A0A0E0I6J5, A0A0E0I7T0, A0A0E0IAQ8, A0A0E0IB37, A0A0E0IB39, A0A0E0IDN8, A0A0E0IGQ8, A0A0E0IRA3, A0A0E0ISB0, A0A0E0IUY0, A0A0E0J3X5, A0A0E0J6Y6, A0A0E0J7S9, A0A0E0J8T2, A0A0E0J8Y2
Mixed, incl. mRNA decay by 5 to 3 exoribonuclease, and Coenzyme A catabolic process: A0A0E0FF68, LSM4, LSM3, A0A0E0G6L2, A0A0E0GAB7, A0A0E0GCG3, A0A0E0GH33, A0A0E0GNZ7, A0A0E0GRR3, A0A0E0GW47, A0A0E0GZX6, A0A0E0H0V9, A0A0E0H1E6, A0A0E0H3I6, A0A0E0H750, A0A0E0HB13, A0A0E0HCZ8, LSM5, A0A0E0HFW7, A0A0E0HLE1, A0A0E0HNU3, A0A0E0HPD3, A0A0E0HY41, A0A0E0HYU9, A0A0E0I4G6, A0A0E0I582, A0A0E0I6J5, A0A0E0I7T0, A0A0E0IAQ8, A0A0E0IB37, A0A0E0IB39, A0A0E0IGQ8, A0A0E0IRA3, A0A0E0ISB0, A0A0E0IUY0, A0A0E0J3X5, A0A0E0J6Y6, A0A0E0J7S9, A0A0E0J8T2
mRNA decay by 5 to 3 exoribonuclease, and Coenzyme A pyrophosphatase: LSM4, LSM3, A0A0E0GAB7, A0A0E0GCG3, A0A0E0GNZ7, A0A0E0GW47, A0A0E0GZX6, A0A0E0H1E6, A0A0E0HB13, LSM5, A0A0E0HPD3, A0A0E0HY41, A0A0E0HYU9, A0A0E0I4G6, A0A0E0I6J5, A0A0E0I7T0, A0A0E0IAQ8, A0A0E0IB37, A0A0E0IB39, A0A0E0IGQ8, A0A0E0IRA3, A0A0E0J3X5, A0A0E0J6Y6, A0A0E0J7S9, A0A0E0J8T2
mRNA decay by 5 to 3 exoribonuclease, and D-amino acid catabolic process: LSM4, LSM3, A0A0E0GAB7, A0A0E0GCG3, A0A0E0GNZ7, A0A0E0GW47, A0A0E0GZX6, A0A0E0H1E6, LSM5, A0A0E0HPD3, A0A0E0HY41, A0A0E0HYU9, A0A0E0I4G6, A0A0E0I6J5, A0A0E0I7T0, A0A0E0IGQ8, A0A0E0IRA3, A0A0E0J6Y6, A0A0E0J7S9, A0A0E0J8T2
mRNA decay by 5 to 3 exoribonuclease, and D-amino acid catabolic process: LSM4, LSM3, A0A0E0GNZ7, A0A0E0GW47, A0A0E0GZX6, A0A0E0H1E6, LSM5, A0A0E0I6J5, A0A0E0I7T0, A0A0E0IGQ8, A0A0E0IRA3, A0A0E0J7S9
U6 snRNP: LSM4, LSM3, LSM5, A0A0E0I7T0, A0A0E0IRA3
Dcp1-like decapping family, and Enhancer of mRNA-decapping protein 4-like: A0A0E0GAB7, A0A0E0GCG3, A0A0E0HPD3, A0A0E0HYU9, A0A0E0I4G6, A0A0E0J6Y6, A0A0E0J8T2
Stress granule assembly, and Chromo domain: A0A0E0G6L2, A0A0E0H0V9, A0A0E0H3I6, A0A0E0HLE1, A0A0E0I582, A0A0E0IUY0
Mixed, incl. RING finger protein Unkempt-like, and RNA-binding protein ZFP36-like: A0A0E0FJL7, A0A0E0FQ68, A0A0E0FSV0, A0A0E0G383, A0A0E0GLV3, A0A0E0GSB9, A0A0E0J1T8
Cytochrome b245, heavy chain, and Calcium-dependent protein kinase activity: A0A0E0FSR9, A0A0E0GB13, A0A0E0GFD1, A0A0E0I1D7, A0A0E0IE42, A0A0E0IF85, A0A0E0J2L8
Mixed, incl. Primary miRNA binding, and Conserved mid region of cactin: A0A0E0GAH0, A0A0E0GAH2, A0A0E0GV18, A0A0E0HR69, A0A0E0HYM3
Chloroplast mRNA modification, and mRNA modification: A0A0E0FUV8, A0A0E0GLK1, A0A0E0HU42, A0A0E0HXR4, A0A0E0I243
PAZ domain superfamily, and ERI-1-like, DEDDh 3-5 exonuclease domain: A0A0E0FJT8, A0A0E0FJZ9, A0A0E0FK01, A0A0E0FPL8, A0A0E0FXC1, A0A0E0G1Z1, A0A0E0GA24, A0A0E0GB51, A0A0E0GB96, A0A0E0GCC4, A0A0E0GFC8, A0A0E0GJS9, A0A0E0GMG8, A0A0E0GPJ0, A0A0E0GQ43, A0A0E0GRX1, A0A0E0GRX2, A0A0E0GUP8, A0A0E0GV19, A0A0E0GXJ0, A0A0E0H1V5, A0A0E0H314, A0A0E0H4H0, A0A0E0H5Y4, A0A0E0HBP6, A0A0E0HQR5, A0A0E0HQU1, A0A0E0HT43, A0A0E0HVU8, A0A0E0HWZ8, A0A0E0HXM8, A0A0E0HZ13, A0A0E0I0F0, A0A0E0I336, A0A0E0I7A5, A0A0E0IJJ9, A0A0E0ISL4, A0A0E0IU73, A0A0E0J2I7, A0A0E0J2I8
PAZ domain superfamily, and Ribonuclease III activity: A0A0E0FJT8, A0A0E0FJZ9, A0A0E0FK01, A0A0E0FPL8, A0A0E0FXC1, A0A0E0G1Z1, A0A0E0GB51, A0A0E0GB96, A0A0E0GCC4, A0A0E0GFC8, A0A0E0GJS9, A0A0E0GMG8, A0A0E0GPJ0, A0A0E0GQ43, A0A0E0GRX2, A0A0E0GUP8, A0A0E0GV19, A0A0E0GXJ0, A0A0E0H314, A0A0E0H4H0, A0A0E0H5Y4, A0A0E0HBP6, A0A0E0HQU1, A0A0E0HT43, A0A0E0HVU8, A0A0E0HWZ8, A0A0E0HXM8, A0A0E0HZ13, A0A0E0I0F0, A0A0E0I336, A0A0E0I7A5, A0A0E0IJJ9, A0A0E0ISL4, A0A0E0IU73, A0A0E0J2I7
PAZ domain superfamily, and Translin family: A0A0E0FJT8, A0A0E0FJZ9, A0A0E0FK01, A0A0E0FXC1, A0A0E0G1Z1, A0A0E0GB51, A0A0E0GB96, A0A0E0GCC4, A0A0E0GFC8, A0A0E0GJS9, A0A0E0GMG8, A0A0E0GPJ0, A0A0E0GQ43, A0A0E0GRX2, A0A0E0GUP8, A0A0E0GV19, A0A0E0GXJ0, A0A0E0H314, A0A0E0H5Y4, A0A0E0HBP6, A0A0E0HQU1, A0A0E0HT43, A0A0E0HWZ8, A0A0E0HXM8, A0A0E0HZ13, A0A0E0I0F0, A0A0E0I7A5, A0A0E0IJJ9, A0A0E0ISL4, A0A0E0IU73
PAZ domain superfamily, and Translin family: A0A0E0FJT8, A0A0E0FJZ9, A0A0E0FXC1, A0A0E0G1Z1, A0A0E0GB96, A0A0E0GCC4, A0A0E0GFC8, A0A0E0GPJ0, A0A0E0GQ43, A0A0E0GRX2, A0A0E0GUP8, A0A0E0GV19, A0A0E0GXJ0, A0A0E0H314, A0A0E0H5Y4, A0A0E0HT43, A0A0E0HWZ8, A0A0E0HZ13, A0A0E0I0F0, A0A0E0I7A5, A0A0E0IJJ9, A0A0E0ISL4, A0A0E0IU73
Mixed, incl. lsiRNA processing, and Translin family: A0A0E0FJT8, A0A0E0FJZ9, A0A0E0GB96, A0A0E0GFC8, A0A0E0GPJ0, A0A0E0GRX2, A0A0E0GUP8, A0A0E0H314, A0A0E0HT43, A0A0E0IJJ9, A0A0E0ISL4
lsiRNA processing, and Argonaute linker 2 domain: A0A0E0FJZ9, A0A0E0GB96, A0A0E0GFC8, A0A0E0GPJ0, A0A0E0H314, A0A0E0IJJ9
Translin family, and Protein argonaute, Mid domain: A0A0E0FJT8, A0A0E0GRX2, A0A0E0GUP8, A0A0E0HT43, A0A0E0ISL4
